Histidine biosynthesis in Corynebacterium glutamicum ATCC 13032

Genome GCF_000011325.1 (Actinomycetota); 9 of 11 orthologous groups present.

- PrsA, Phosphoribosylpyrophosphate synthetase (COG0462; EC 2.7.6.1): CGL_RS04725 (WP_003860060.1, 325 aa)
  D-ribose 5-phosphate + ATP = 5-phospho-alpha-D-ribose 1-diphosphate + AMP + H(+)
- HisG, ATP phosphoribosyltransferase (COG0040; EC 2.4.2.17): CGL_RS07530 (WP_003856149.1, 281 aa)
  1-(5-phospho-beta-D-ribosyl)-ATP + diphosphate = 5-phospho-alpha-D-ribose 1-diphosphate + ATP
- HisI2, Phosphoribosyl-ATP pyrophosphohydrolase (COG0140; EC 3.6.1.31): CGL_RS07535 (WP_011897259.1, 90 aa)
  1-(5-phospho-beta-D-ribosyl)-ATP + H2O = 1-(5-phospho-beta-D-ribosyl)-5'-AMP + diphosphate + H(+)
- HisI1, Phosphoribosyl-AMP cyclohydrolase (COG0139; EC 3.5.4.19): CGL_RS10385 (WP_011014876.1, 118 aa)
  1-(5-phospho-beta-D-ribosyl)-5'-AMP + H2O = 1-(5-phospho-beta-D-ribosyl)-5-[(5-phospho-beta-D-ribosylamino)methylideneamino]imidazole-4-carboxamide
- HisA, Phosphoribosylformimino-5-aminoimidazole carboxamide ribonucleotide (ProFAR) isomerase (COG0106; EC 5.3.1.16): CGL_RS10400 (WP_003856418.1, 246 aa)
  1-(5-phospho-beta-D-ribosyl)-5-[(5-phospho-beta-D-ribosylamino)methylideneamino]imidazole-4-carboxamide = 5-[(5-phospho-1-deoxy-D-ribulos-1-ylimino)methylamino]-1-(5-phospho-beta-D-ribosyl)imidazole-4-carboxamide
- HisF, Imidazole glycerol-phosphate, synthase subunit (COG0107; EC 4.3.2.10): CGL_RS10390 (WP_003856413.1, 258 aa)
  5-[(5-phospho-1-deoxy-D-ribulos-1-ylimino)methylamino]-1-(5-phospho-beta-D-ribosyl)imidazole-4-carboxamide + L-glutamine = D-erythro-1-(imidazol-4-yl)glycerol 3-phosphate + 5-amino-1-(5-phospho-beta-D-ribosyl)imidazole-4-carboxamide + L-glutamate + H(+)
- HisH, Imidazole glycerol-phosphate synthase, glutamine amidotransferase subunit (COG0118; EC 4.3.2.10): CGL_RS10405 (WP_011014877.1, 211 aa)
  5-[(5-phospho-1-deoxy-D-ribulos-1-ylimino)methylamino]-1-(5-phospho-beta-D-ribosyl)imidazole-4-carboxamide + L-glutamine = D-erythro-1-(imidazol-4-yl)glycerol 3-phosphate + 5-amino-1-(5-phospho-beta-D-ribosyl)imidazole-4-carboxamide + L-glutamate + H(+)
- HisB2, Imidazole glycerol-phosphate dehydratase (COG0131; EC 4.2.1.19): CGL_RS10420 (WP_003861983.1, 202 aa)
  D-erythro-1-(imidazol-4-yl)glycerol 3-phosphate = 3-(imidazol-4-yl)-2-oxopropyl phosphate + H2O
- HisD, Histidinol dehydrogenase (COG0141; EC 1.1.1.23): CGL_RS10430 (WP_011014881.1, 442 aa)
  L-histidinol + 2 NAD(+) + H2O = L-histidine + 2 NADH + 3 H(+)
Not found in this genome: HisB1/GmhB (COG0241), HIS2 (COG1387)
